EMBL GEMs Algoriphagus faecimaris DSM 23095: Riboflavin metabolism
Organism: Algoriphagus faecimaris DSM 23095
3 reactions and 3 genes.
The model file names no subsystems; reactions are grouped by the subsystem or pathway that their identifiers have in BiGG, VMH, KEGG or MetaCyc, so a group may be only a fragment of its pathway.

reaction | equation | compartment | EC | gene rule | PMID
ACP1_FMN: ACP1 FMN | FMN + H2O => Phosphate + Riboflavin | cytosol | 3.1.3.2 | WP_087939462.1 | -
GTPCII: GTP cyclohydrolase II | GTP + 3 H2O => Formate + 2 H+ + Diphosphate + 2 5 Diamino 6 hydroxy 4 5 phosphoribosylamino pyrimidine | cytosol | - | WP_087939460.1 | -
DHPPDA: Diaminohydroxyphosphoribosylaminopyrimidine deaminase | H+ + H2O + 2 5 Diamino 6 hydroxy 4 5 phosphoribosylamino pyrimidine => 5-Amino-6-(5'-phosphoribosylamino)uracil + Ammonium | cytosol | - | WP_087939860.1 | -